# Photosynthesis > photophosphorylation > photosystem II > PS-II complex > oxygen-evolving center (OEC) extrinsic proteins > OEC33 component PsbO

Organism: Galdieria sulphuraria
Source: MapMan bin assignment (Mercator4 X4, Ensembl Plants 39)

Genes assigned to this bin (1):
- Gasu_27040 (photosystem II PsbO protein)

Identifier: 1.1.1.2.2.1
Parent bin: Photosynthesis > photophosphorylation > photosystem II > PS-II complex > oxygen-evolving center (OEC) extrinsic proteins
